# Protein processing in endoplasmic reticulum - Etheostoma cragini (Arkansas darter)
KEGG pathway ecra04141
Organism: Etheostoma cragini (Arkansas darter) (Eukaryotes > Animals > Fishes > other Teleostei)
Derived from the reference map by orthology, which does not show that the pathway is active here.
Class: Genetic Information Processing > Folding, sorting and degradation

The endoplasmic reticulum (ER) is a subcellular organelle where proteins are folded with the help of lumenal chaperones. Newly synthesized peptides enter the ER via the sec61 pore and are glycosylated. Correctly folded proteins are packaged into transport vesicles that shuttle them to the Golgi complex. Misfolded proteins are retained within the ER lumen in complex with molecular chaperones. Proteins that are terminally misfolded bind to BiP and are directed toward degradation through the proteasome in a process called ER-associated degradation (ERAD). Accumulation of misfolded proteins in the ER causes ER stress and activates a signaling pathway called the unfolded protein response (UPR). In certain severe situations, however, the protective mechanisms activated by the UPR are not sufficient to restore normal ER function and cells die by apoptosis.

Interactions and regulation (reference wiring, genes placed by orthology):
- sec13/sec31b/sec31a binds sec23b group (sec23b, sec24c, sec24b, sec24a, sec24d, si:dkey-13n15.2) and sar1aa/sar1b/sar1ab.
- preb activates sar1aa/sar1b/sar1ab.
- ero1a activates p4hb group (p4hb, pdia4, pdia6, txndc5).
- svip inhibits ubxn1 group (ubxn1, ubxn4, ubxn2a, ubxn6, nsfl1c) and nploc4.
- svip binds vcp/zgc:136908.
- ubxn1 group binds vcp/zgc:136908.
- nploc4 binds vcp/zgc:136908 and ufd1l.
- eif2ak3 activates eif2s1b by phosphorylation.
- eif2ak3 activates nfe2/nfe2l2a.
- eif2s1b activates atf4a.
- atf4a activates ddit3.
- ddit3 inhibits bcl2b.
- nfe2/nfe2l2a activates ddit3.
- wfs1a/wfs1b inhibits atf6/atf6b.
- atf6/atf6b activates ddit3.
- ern2/117958119 [ERN1] activates traf2b/117945290 [TRAF2]/117959390 [TRAF2] and xbp1.
- traf2b/117945290 [TRAF2]/117959390 [TRAF2] activates map3k5/si:ch211-1i11.3.
- map3k5/si:ch211-1i11.3 activates map2k7.
- map2k7 activates mapk8b group (mapk8b, mapk9, mapk10, mapk8a).
- xbp1 activates ddit3.
- bcl2b inhibits zgc:153993/117957911 [BAX]/117958554 [BAX].
- zgc:153993/117957911 [BAX]/117958554 [BAX] activates capn1/capn1a/117960009 [CAPN2].

Genes:
- ost4 (117961224): dolichyl-diphosphooligosaccharide---protein glycosyltransferase subunit 4 [K00730]
- mogs (117955271): mannosyl-oligosaccharide glucosidase [K01228; EC 3.2.1.106]
- 117945762: mannosyl-oligosaccharide 1,2-alpha-mannosidase IA isoform X1 [K01230; EC 3.2.1.113]
- man1a2 (117952581): mannosyl-oligosaccharide 1,2-alpha-mannosidase IB [K01230; EC 3.2.1.113]
- capn1 (117934628): calpain-1 catalytic subunit [K01367; EC 3.4.22.52]
- capn1a (117960008): calpain 1, (mu/I) large subunit a [K01367; EC 3.4.22.52]
- ngly1 (117956832): peptide-N(4)-(N-acetyl-beta- glucosaminyl)asparagine amidase isoform X1 [K01456; EC 3.5.1.52]
- zgc:153993 (117942138): apoptosis regulator BAX [K02159]
- 117957911: apoptosis regulator BAX-like isoform X1 [K02159]
- 117958554: apoptosis regulator BAX-like [K02159]
- bcl2b (117953749): apoptosis regulator Bcl-2 [K02161]
- skp1 (117956006): S-phase kinase-associated protein 1 [K03094]
- 117945290: TNF receptor-associated factor 2-like isoform X1 [K03173; EC 2.3.2.27]
- traf2b (117958915): TNF receptor-associated factor 2 [K03173; EC 2.3.2.27]
- 117959390: TNF receptor-associated factor 2-like [K03173; EC 2.3.2.27]
- eif2s1b (117961920): eukaryotic translation initiation factor 2 subunit 1b [K03237]
- 117946926: LOW QUALITY PROTEIN: heat shock cognate 70 kDa protein-like [K03283]
- hspa1b (117947674): heat shock 70 kDa protein 1B [K03283]
- hspa8 (117955208): heat shock cognate 71 kDa protein [K03283]
- 117958074: LOW QUALITY PROTEIN: heat shock 70 kDa protein 1-like [K03283]
- 117958251: heat shock 70 kDa protein 1 [K03283]
- 117938296: cullin 1 [K03347]
- 117960009: calpain-2 catalytic subunit-like [K03853; EC 3.4.22.53]
- rbx1 (117958649): E3 ubiquitin-protein ligase RBX1 [K03868; EC 2.3.2.32]
- hsp90ab1 (117961899): heat shock protein HSP 90-beta isoform X1 [K04079]
- hsp90aa1.2 (117961934): heat shock protein 90, alpha (cytosolic), class A member 1, tandem duplicate 2 isoform X1 [K04079]
- atf4a (117952445): cyclic AMP-dependent transcription factor ATF-4 isoform X1 [K04374]
- si:ch211-1i11.3 (117946066): mitogen-activated protein kinase kinase kinase 5 [K04426; EC 2.7.11.25]
- map3k5 (117961775): mitogen-activated protein kinase kinase kinase 5 isoform X1 [K04426; EC 2.7.11.25]
- map2k7 (117957114): dual specificity mitogen-activated protein kinase kinase 7 isoform X1 [K04431; EC 2.7.12.2]
- mapk8b (117936667): mitogen-activated protein kinase 8 isoform X1 [K04440; EC 2.7.11.24]
- mapk9 (117952085): mitogen-activated protein kinase 9 [K04440; EC 2.7.11.24]
- mapk10 (117959822): mitogen-activated protein kinase 10 isoform X1 [K04440; EC 2.7.11.24]
- mapk8a (117960867): mitogen-activated protein kinase 8 isoform X1 [K04440; EC 2.7.11.24]
- ddit3 (117943942): DNA damage-inducible transcript 3 protein [K04452]
- ubqln4 (117946414): ubiquilin-4 [K04523]
- 117957351: ubiquilin-4-like [K04523]
- ube2j2 (117943403): ubiquitin-conjugating enzyme E2 J2 [K04554; EC 2.3.2.23]
- prkn (117940542): E3 ubiquitin-protein ligase parkin [K04556; EC 2.3.2.31]
- ssr4 (117947801): translocon-associated protein subunit delta [K04571]
- ganab (117952010): neutral alpha-glucosidase AB isoform X1 [K05546; EC 3.2.1.207]
- nfe2 (117947278): transcription factor NF-E2 45 kDa subunit [K05638]
- nfe2l2a (117952461): nuclear factor erythroid 2-related factor 2a [K05638]
- 117935863: ubiquitin-conjugating enzyme E2 D2-like isoform X1 [K06689; EC 2.3.2.23]
- ube2d1b (117936774): ubiquitin-conjugating enzyme E2 D1b [K06689; EC 2.3.2.23]
- ube2d4 (117944269): ubiquitin-conjugating enzyme E2 D4 [K06689; EC 2.3.2.23]
- ube2d2 (117952063): ubiquitin-conjugating enzyme E2 D2 [K06689; EC 2.3.2.23]
- 117960900: ubiquitin-conjugating enzyme E2 D4-like [K06689; EC 2.3.2.23]
- stt3a (117955924): dolichyl-diphosphooligosaccharide--protein glycosyltransferase subunit STT3A [K07151; EC 2.4.99.18]
- stt3b (117956283): dolichyl-diphosphooligosaccharide--protein glycosyltransferase subunit STT3B [K07151; EC 2.4.99.18]
- sec61g (117937555): protein transport protein SEC61 subunit gamma and related proteins [K07342]
- mbtps2 (117938272): membrane-bound transcription factor site-2 protease [K07765; EC 3.4.24.85]
- sar1aa (117936801): GTP-binding protein SAR1 [K07953; EC 3.6.5.-]
- sar1b (117955587): GTP-binding protein SAR1 [K07953; EC 3.6.5.-]
- sar1ab (117960613): GTP-binding protein SAR1 [K07953; EC 3.6.5.-]
- canx (117951953): calnexin [K08054]
- pdia3 (117948534): protein disulfide-isomerase A3 [K08056; EC 5.3.4.1]
- 117950568: calreticulin-like [K08057]
- calr (117951123): calreticulin [K08057]
- 117954521: calreticulin-like [K08057]
- 117934553: protein kinase C substrate 80K-H [K08288]
- prkcsh (117958020): protein kinase C substrate 80K-H [K08288]
- mbtps1 (117948885): membrane-bound transcription factor site-1 protease [K08653; EC 3.4.21.112]
- ern2 (117954085): serine/threonine-protein kinase/endoribonuclease IRE1 isoform X1 [K08852; EC 2.7.11.1, 3.1.26.-]
- 117958119: serine/threonine-protein kinase/endoribonuclease IRE1-like isoform X1 [K08852; EC 2.7.11.1, 3.1.26.-]
- eif2ak3 (117936371): eukaryotic translation initiation factor 2-alpha kinase 3 [K08860; EC 2.7.11.1]
- xbp1 (117945322): LOW QUALITY PROTEIN: X-box-binding protein 1 [K09027]
- atf6b (117957210): cyclic AMP-dependent transcription factor ATF-6 beta [K09049]
- atf6 (117950128): cyclic AMP-dependent transcription factor ATF-6 alpha isoform X1 [K09054]
- sec61b (117946019): protein transport protein SEC61 subunit beta [K09481]
- hspa4l (117936032): heat shock protein 110kDa [K09485]
- hyou1 (117955202): hypoxia up-regulated 1 [K09486]
- hsp90b1 (117948880): heat shock protein 90kDa beta [K09487]
- hspa5 (117958910): endoplasmic reticulum chaperone BiP isoform X1 [K09490; EC 5.6.1.10]
- dnaja1 (117955533): DnaJ homolog subfamily A member 1 [K09502]
- dnaja2a (117944496): DnaJ homolog subfamily A member 2 [K09503]
- dnaja2b (117949152): DnaJ homolog subfamily A member 2 [K09503]
- dnajb1a (117958746): DnaJ homolog subfamily B member 1 [K09507]
- dnajb1b (117959217): DnaJ homolog subfamily B member 1 [K09507]
- dnajb2 (117953512): DnaJ homolog subfamily B member 2 [K09508]
- dnajb11 (117953109): DnaJ homolog subfamily B member 11 [K09517]
- dnajb12b (117937254): DnaJ homolog subfamily B member 12 [K09518]
- dnajb12a (117960815): DnaJ homolog subfamily B member 12 [K09518]
- dnajc1 (117954562): DnaJ homolog subfamily C member 1 [K09521]
- 117952795: DnaJ homolog subfamily C member 3 [K09523]
- dnajc3a (117952892): DnaJ homolog subfamily C member 3 [K09523]
- dnajc3b (117962165): DnaJ homolog subfamily C member 3 [K09523]
- dnajc5gb (117935753): DnaJ homolog subfamily C member 5 [K09525]
- 117940213: DnaJ homolog subfamily C member 5 [K09525]
- 117947037: DnaJ homolog subfamily C member 5 [K09525]
- 117947604: DnaJ homolog subfamily C member 5 [K09525]
- dnajc5ga (117961714): DnaJ homolog subfamily C member 5 [K09525]
- dnajc10 (117953180): DnaJ homolog subfamily C member 10 [K09530; EC 1.8.4.-]
- sec63 (117961236): translocation protein SEC63 [K09540]
- cryaa (117939538): crystallin, alpha A [K09541]
- hspb6 (117946940): crystallin, alpha B [K09542]
- 117955183: crystallin, alpha B [K09542]
- bag1 (117954450): BCL2-associated athanogene 1 [K09555]
- bag2 (117960271): BCL2-associated athanogene 2 [K09556]
- stub1 (117936939): E3 ubiquitin-protein ligase CHIP [K09561; EC 2.3.2.27]
- hspbp1 (117957503): hsp70-interacting protein [K09562]
- p4hb (117956303): protein disulfide-isomerase [K09580; EC 5.3.4.1]
- pdia4 (117937517): protein disulfide-isomerase A4 isoform X1 [K09582; EC 5.3.4.1]
- pdia6 (117961566): protein disulfide-isomerase A6 isoform X1 [K09584; EC 5.3.4.1]
- lman1 (117959456): lectin, mannose-binding 1 [K10080]
- lman2 (117952020): lectin, mannose-binding 2 [K10082]
- edem1 (117942973): ER degradation enhancer, mannosidase alpha-like 1 [K10084]
- edem3 (117949893): ER degradation enhancer, mannosidase alpha-like 3 [K10086]
- si:ch211-282j22.3 (117959376): ER degradation enhancer, mannosidase alpha-like 3 [K10086]
- os9 (117943913): protein OS-9 [K10088]
- fbxo2 (117942837): F-box protein 2 [K10099]
- 117948056: F-box protein 6 [K10100]
- 117944295: ubiquitin-conjugating enzyme E2 G1-like [K10575; EC 2.3.2.23]
- ube2g1a (117955726): ubiquitin-conjugating enzyme E2 G1a [K10575; EC 2.3.2.23]
- ube2g1b (117958817): ubiquitin-conjugating enzyme E2G 1b [K10575; EC 2.3.2.23]
- ube2j1 (117961351): ubiquitin-conjugating enzyme E2 J1 [K10578; EC 2.3.2.23]
- ube4b (117948078): ubiquitin conjugation factor E4 B isoform X1 [K10597; EC 2.3.2.27]
- syvn1 (117951188): E3 ubiquitin-protein ligase synoviolin [K10601; EC 2.3.2.27]
- 117943580: E3 ubiquitin-protein ligase AMFR-like [K10636; EC 2.3.2.36]
- 117937877: E3 ubiquitin-protein ligase MARCHF6-like isoform X1 [K10661; EC 2.3.2.27]
- 117954320: E3 ubiquitin-protein ligase MARCHF6-like isoform X1 [K10661; EC 2.3.2.27]
- rnf5 (117956304): E3 ubiquitin-protein ligase RNF5 [K10666; EC 2.3.2.27]
- rnf185 (117959453): E3 ubiquitin-protein ligase RNF185 [K10666; EC 2.3.2.27]
- rad23ab (117950567): UV excision repair protein RAD23 [K10839]
- rad23aa (117957707): UV excision repair protein RAD23 [K10839]
- rad23b (117959471): UV excision repair protein RAD23 [K10839]
- ero1a (117939148): ERO1-like protein alpha [K10950; EC 1.8.4.-]
- 117942749: protein transport protein SEC61 subunit alpha [K10956]
- sec61a1a (117944033): protein transport protein SEC61 subunit alpha [K10956]
- derl1 (117945963): Derlin-1 [K11519]
- uggt1 (117936131): UDP-glucose:glycoprotein glucosyltransferase 1 isoform X1 [K11718; EC 2.4.1.-]
- uggt2 (117953227): UDP-glucose:glycoprotein glucosyltransferase 2 [K11718; EC 2.4.1.-]
- atxn3 (117936062): ataxin-3 [K11863; EC 3.4.22.-]
- sec62 (117953583): translocation protein SEC62 [K12275]
- rpn1 (117942742): dolichyl-diphosphooligosaccharide---protein glycosyltransferase subunit 1 (ribophorin I) [K12666]
- rpn2 (117942806): dolichyl-diphosphooligosaccharide---protein glycosyltransferase subunit 2 (ribophorin II) [K12667]
- dad1 (117954058): dolichyl-diphosphooligosaccharide---protein glycosyltransferase subunit DAD1/OST2 [K12668]
- ddost (117947544): dolichyl-diphosphooligosaccharide---protein glycosyltransferase subunit DDOST/WBP1 [K12670]
- ssr1 (117944009): translocon-associated protein subunit alpha [K13249]
- ssr2 (117957112): translocon-associated protein subunit beta [K13250]
- vcp (117944815): transitional endoplasmic reticulum ATPase [K13525]
- zgc:136908 (117958928): transitional endoplasmic reticulum ATPase [K13525]
- yod1 (117942939): ubiquitin thioesterase OTU1 [K13719; EC 3.1.2.-]
- txndc5 (117938201): thioredoxin domain-containing protein 5 [K13984; EC 5.3.4.1]
- 117945436: Derlin-2/3 [K13989]
- derl2 (117958863): Derlin-2/3 [K13989]
- 117938889: cytoskeleton-associated protein 4 [K13999]
- rrbp1a (117960001): ribosome-binding protein 1 [K14000]
- sil1 (117951525): nucleotide exchange factor SIL1 [K14001]
- preb (117946039): prolactin regulatory element-binding protein [K14003]
- sec13 (117943459): protein SEC13 homolog isoform X1 [K14004]
- sec31b (117936946): protein transport protein SEC31 [K14005]
- sec31a (117959124): protein transport protein SEC31 [K14005]
- sec23b (117957331): protein transport protein SEC23 [K14006]
- sec24c (117936423): protein transport protein SEC24 [K14007]
- si:dkey-13n15.2 (117944560): protein transport protein SEC24 [K14007]
- sec24b (117951845): protein transport protein SEC24 [K14007]
- sec24a (117955905): protein transport protein SEC24 [K14007]
- sec24d (117962186): protein transport protein SEC24 [K14007]
- erlec1 (117959976): endoplasmic reticulum lectin 1 [K14008]
- tram1 (117938220): translocating chain-associated membrane protein 1 [K14010]
- zgc:113278 (117947904): translocating chain-associated membrane protein 1 [K14010]
- ubxn6 (117950875): UBX domain-containing protein 6 [K14011]
- nsfl1c (117947400): UBX domain-containing protein 1 [K14012]
- svip (117949673): small VCP/p97-interacting protein [K14014]
- nploc4 (117936681): nuclear protein localization protein 4 [K14015]
- ufd1l (117945502): ubiquitin fusion degradation protein 1 [K14016]
- plaa (117934637): phospholipase A-2-activating protein [K14018]
- wfs1a (117935703): wolfamin [K14020]
- wfs1b (117951447): wolfamin [K14020]
- selenos (117948330): selenoprotein S [K14025]
- sel1l (117961226): SEL1 protein [K14026]
- herpud1 (117948639): homocysteine-responsive endoplasmic reticulum-resident ubiquitin-like domain member 1 protein [K14027]
- 117951378: dolichyl-diphosphooligosaccharide---protein glycosyltransferase subunit MAGT1/TUSC3 [K19478]
- tusc3 (117959854): dolichyl-diphosphooligosaccharide---protein glycosyltransferase subunit MAGT1/TUSC3 [K19478]
- man1b1b (117944690): mannosidase, alpha, class 1B, member 1b isoform X1 [K23741; EC 3.2.1.209]
- man1b1a (117959386): endoplasmic reticulum mannosyl-oligosaccharide 1,2-alpha-mannosidase isoform X1 [K23741; EC 3.2.1.209]
- ubxn1 (117952014): UBX domain-containing protein 1/4 [K24348]
- ubxn4 (117952681): UBX domain-containing protein 1/4 [K24348]
- ubxn2a (117961886): UBX domain-containing protein 2A [K24349]
- ostc (117934715): oligosaccharyltransferase complex subunit OSTC [K26501]
- tmem258 (117949012): transmembrane protein 258 [K26502]
- krtcap2 (117946749): dolichyl-diphosphooligosaccharide--protein glycosyltransferase subunit KCP2 [K28202]
